(R)-pantothenate biosynthesis in Fusarium heterosporum

Class: Cofactor biosynthesis. Proteins placed by automatic annotation (unreviewed entries).

Sub-pathway: (R)-pantoate from 3-methyl-2-oxobutanoate
Step 1 of 2: 3-methyl-2-oxobutanoate hydroxymethyltransferase (EC 2.1.2.11). Genes: FHETE_9600 (A0A8H5SY92)
  (6R)-5,10-methylene-5,6,7,8-tetrahydrofolate + 3-methyl-2-oxobutanoate + H2O = 2-dehydropantoate + (6S)-5,6,7,8-tetrahydrofolate [RHEA:11824]

Sub-pathway: (R)-pantothenate from (R)-pantoate and beta-alanine
Step 1 of 1: pantoate--beta-alanine ligase (AMP-forming) (EC 6.3.2.1). Genes: FHETE_6228 (A0A8H5TC34)
  (R)-pantoate + beta-alanine + ATP = (R)-pantothenate + AMP + diphosphate + H(+) [RHEA:10912]
